Organism: Eucalyptus grandis
Source: MapMan bin assignment (MapMan 3, Phytozome 201) (part 3 of 6)

Genes assigned to this bin, continued:
EUGRSUZ_G01222, EUGRSUZ_G01228, EUGRSUZ_G01230, EUGRSUZ_G01231, EUGRSUZ_G01236, EUGRSUZ_G01239, EUGRSUZ_G01241, EUGRSUZ_G01246, EUGRSUZ_G01248, EUGRSUZ_G01252, EUGRSUZ_G01254, EUGRSUZ_G01260, EUGRSUZ_G01268, EUGRSUZ_G01281, EUGRSUZ_G01282, EUGRSUZ_G01284, EUGRSUZ_G01288, EUGRSUZ_G01290, EUGRSUZ_G01291, EUGRSUZ_G01298, EUGRSUZ_G01299, EUGRSUZ_G01300, EUGRSUZ_G01301, EUGRSUZ_G01302, EUGRSUZ_G01303,
EUGRSUZ_G01304, EUGRSUZ_G01306, EUGRSUZ_G01308, EUGRSUZ_G01309, EUGRSUZ_G01313, EUGRSUZ_G01315, EUGRSUZ_G01328, EUGRSUZ_G01343, EUGRSUZ_G01352, EUGRSUZ_G01354, EUGRSUZ_G01355, EUGRSUZ_G01364, EUGRSUZ_G01373, EUGRSUZ_G01379, EUGRSUZ_G01386, EUGRSUZ_G01391, EUGRSUZ_G01392, EUGRSUZ_G01394, EUGRSUZ_G01395, EUGRSUZ_G01396, EUGRSUZ_G01397, EUGRSUZ_G01398, EUGRSUZ_G01399, EUGRSUZ_G01402, EUGRSUZ_G01404,
EUGRSUZ_G01405, EUGRSUZ_G01426, EUGRSUZ_G01438, EUGRSUZ_G01443, EUGRSUZ_G01448, EUGRSUZ_G01450, EUGRSUZ_G01452, EUGRSUZ_G01460, EUGRSUZ_G01462, EUGRSUZ_G01498, EUGRSUZ_G01499, EUGRSUZ_G01509, EUGRSUZ_G01511, EUGRSUZ_G01515, EUGRSUZ_G01519, EUGRSUZ_G01523, EUGRSUZ_G01525, EUGRSUZ_G01533, EUGRSUZ_G01536, EUGRSUZ_G01544, EUGRSUZ_G01546, EUGRSUZ_G01549, EUGRSUZ_G01552, EUGRSUZ_G01556, EUGRSUZ_G01572,
EUGRSUZ_G01575, EUGRSUZ_G01582, EUGRSUZ_G01589, EUGRSUZ_G01603, EUGRSUZ_G01606, EUGRSUZ_G01608, EUGRSUZ_G01611, EUGRSUZ_G01647, EUGRSUZ_G01651, EUGRSUZ_G01656, EUGRSUZ_G01692, EUGRSUZ_G01698, EUGRSUZ_G01702, EUGRSUZ_G01712, EUGRSUZ_G01713, EUGRSUZ_G01714, EUGRSUZ_G01729, EUGRSUZ_G01734, EUGRSUZ_G01736, EUGRSUZ_G01742, EUGRSUZ_G01744, EUGRSUZ_G01753, EUGRSUZ_G01756, EUGRSUZ_G01794, EUGRSUZ_G01797,
EUGRSUZ_G01805, EUGRSUZ_G01807, EUGRSUZ_G01820, EUGRSUZ_G01822, EUGRSUZ_G01825, EUGRSUZ_G01833, EUGRSUZ_G01839, EUGRSUZ_G01846, EUGRSUZ_G01848, EUGRSUZ_G01881, EUGRSUZ_G01883, EUGRSUZ_G01889, EUGRSUZ_G01895, EUGRSUZ_G01899, EUGRSUZ_G01902, EUGRSUZ_G01903, EUGRSUZ_G01906, EUGRSUZ_G01910, EUGRSUZ_G01915, EUGRSUZ_G01918, EUGRSUZ_G01921, EUGRSUZ_G01924, EUGRSUZ_G01932, EUGRSUZ_G01946, EUGRSUZ_G01962,
EUGRSUZ_G01967, EUGRSUZ_G01987, EUGRSUZ_G01993, EUGRSUZ_G02000, EUGRSUZ_G02013, EUGRSUZ_G02014, EUGRSUZ_G02019, EUGRSUZ_G02029, EUGRSUZ_G02031, EUGRSUZ_G02034, EUGRSUZ_G02038, EUGRSUZ_G02048, EUGRSUZ_G02083, EUGRSUZ_G02089, EUGRSUZ_G02095, EUGRSUZ_G02103, EUGRSUZ_G02111, EUGRSUZ_G02121, EUGRSUZ_G02128, EUGRSUZ_G02132, EUGRSUZ_G02134, EUGRSUZ_G02137, EUGRSUZ_G02139, EUGRSUZ_G02149, EUGRSUZ_G02160,
EUGRSUZ_G02166, EUGRSUZ_G02201, EUGRSUZ_G02205, EUGRSUZ_G02208, EUGRSUZ_G02210, EUGRSUZ_G02213, EUGRSUZ_G02229, EUGRSUZ_G02232, EUGRSUZ_G02247, EUGRSUZ_G02251, EUGRSUZ_G02255, EUGRSUZ_G02265, EUGRSUZ_G02291, EUGRSUZ_G02293, EUGRSUZ_G02295, EUGRSUZ_G02299, EUGRSUZ_G02302, EUGRSUZ_G02305, EUGRSUZ_G02308, EUGRSUZ_G02328, EUGRSUZ_G02329, EUGRSUZ_G02330, EUGRSUZ_G02337, EUGRSUZ_G02352, EUGRSUZ_G02353,
EUGRSUZ_G02364, EUGRSUZ_G02366, EUGRSUZ_G02368, EUGRSUZ_G02371, EUGRSUZ_G02403, EUGRSUZ_G02405, EUGRSUZ_G02407, EUGRSUZ_G02413, EUGRSUZ_G02414, EUGRSUZ_G02417, EUGRSUZ_G02418, EUGRSUZ_G02419, EUGRSUZ_G02424, EUGRSUZ_G02436, EUGRSUZ_G02449, EUGRSUZ_G02465, EUGRSUZ_G02470, EUGRSUZ_G02482, EUGRSUZ_G02483, EUGRSUZ_G02503, EUGRSUZ_G02504, EUGRSUZ_G02507, EUGRSUZ_G02510, EUGRSUZ_G02524, EUGRSUZ_G02526,
EUGRSUZ_G02528, EUGRSUZ_G02540, EUGRSUZ_G02542, EUGRSUZ_G02555, EUGRSUZ_G02556, EUGRSUZ_G02558, EUGRSUZ_G02579, EUGRSUZ_G02583, EUGRSUZ_G02587, EUGRSUZ_G02592, EUGRSUZ_G02597, EUGRSUZ_G02599, EUGRSUZ_G02622, EUGRSUZ_G02627, EUGRSUZ_G02642, EUGRSUZ_G02651, EUGRSUZ_G02681, EUGRSUZ_G02682, EUGRSUZ_G02695, EUGRSUZ_G02705, EUGRSUZ_G02712, EUGRSUZ_G02717, EUGRSUZ_G02724, EUGRSUZ_G02728, EUGRSUZ_G02734,
EUGRSUZ_G02747, EUGRSUZ_G02755, EUGRSUZ_G02774, EUGRSUZ_G02784, EUGRSUZ_G02786, EUGRSUZ_G02791, EUGRSUZ_G02797, EUGRSUZ_G02803, EUGRSUZ_G02809, EUGRSUZ_G02810, EUGRSUZ_G02821, EUGRSUZ_G02822, EUGRSUZ_G02839, EUGRSUZ_G02847, EUGRSUZ_G02860, EUGRSUZ_G02861, EUGRSUZ_G02862, EUGRSUZ_G02871, EUGRSUZ_G02884, EUGRSUZ_G02890, EUGRSUZ_G02894, EUGRSUZ_G02895, EUGRSUZ_G02898, EUGRSUZ_G02916, EUGRSUZ_G02944,
EUGRSUZ_G02945, EUGRSUZ_G02952, EUGRSUZ_G02958, EUGRSUZ_G02962, EUGRSUZ_G02975, EUGRSUZ_G02995, EUGRSUZ_G02997, EUGRSUZ_G03002, EUGRSUZ_G03022, EUGRSUZ_G03027, EUGRSUZ_G03031, EUGRSUZ_G03041, EUGRSUZ_G03064, EUGRSUZ_G03068, EUGRSUZ_G03069, EUGRSUZ_G03087, EUGRSUZ_G03099, EUGRSUZ_G03108, EUGRSUZ_G03112, EUGRSUZ_G03113, EUGRSUZ_G03120, EUGRSUZ_G03127, EUGRSUZ_G03133, EUGRSUZ_G03142, EUGRSUZ_G03147,
EUGRSUZ_G03153, EUGRSUZ_G03168, EUGRSUZ_G03174, EUGRSUZ_G03179, EUGRSUZ_G03182, EUGRSUZ_G03201, EUGRSUZ_G03203, EUGRSUZ_G03209, EUGRSUZ_G03218, EUGRSUZ_G03220, EUGRSUZ_G03223, EUGRSUZ_G03252, EUGRSUZ_G03267, EUGRSUZ_G03274, EUGRSUZ_G03278, EUGRSUZ_G03280, EUGRSUZ_G03285, EUGRSUZ_G03293, EUGRSUZ_G03317, EUGRSUZ_G03325, EUGRSUZ_G03328, EUGRSUZ_G03329, EUGRSUZ_G03337, EUGRSUZ_G03340, EUGRSUZ_G03343,
EUGRSUZ_G03348, EUGRSUZ_G03349, EUGRSUZ_G03361, EUGRSUZ_G03379, EUGRSUZ_G03381, EUGRSUZ_G03400, EUGRSUZ_G03413, EUGRSUZ_G03420, EUGRSUZ_G03427, EUGRSUZ_G03432, EUGRSUZ_H00005, EUGRSUZ_H00008, EUGRSUZ_H00011, EUGRSUZ_H00012, EUGRSUZ_H00013, EUGRSUZ_H00014, EUGRSUZ_H00015, EUGRSUZ_H00016, EUGRSUZ_H00017, EUGRSUZ_H00018, EUGRSUZ_H00028, EUGRSUZ_H00029, EUGRSUZ_H00030, EUGRSUZ_H00031, EUGRSUZ_H00036,
EUGRSUZ_H00039, EUGRSUZ_H00048, EUGRSUZ_H00049, EUGRSUZ_H00051, EUGRSUZ_H00070, EUGRSUZ_H00076, EUGRSUZ_H00095, EUGRSUZ_H00097, EUGRSUZ_H00099, EUGRSUZ_H00100, EUGRSUZ_H00101, EUGRSUZ_H00102, EUGRSUZ_H00115, EUGRSUZ_H00121, EUGRSUZ_H00122, EUGRSUZ_H00133, EUGRSUZ_H00137, EUGRSUZ_H00138, EUGRSUZ_H00139, EUGRSUZ_H00150, EUGRSUZ_H00168, EUGRSUZ_H00171, EUGRSUZ_H00178, EUGRSUZ_H00190, EUGRSUZ_H00195,
EUGRSUZ_H00203, EUGRSUZ_H00206, EUGRSUZ_H00208, EUGRSUZ_H00213, EUGRSUZ_H00224, EUGRSUZ_H00231, EUGRSUZ_H00233, EUGRSUZ_H00237, EUGRSUZ_H00241, EUGRSUZ_H00242, EUGRSUZ_H00247, EUGRSUZ_H00278, EUGRSUZ_H00280, EUGRSUZ_H00283, EUGRSUZ_H00284, EUGRSUZ_H00290, EUGRSUZ_H00291, EUGRSUZ_H00302, EUGRSUZ_H00303, EUGRSUZ_H00309, EUGRSUZ_H00312, EUGRSUZ_H00318, EUGRSUZ_H00330, EUGRSUZ_H00331, EUGRSUZ_H00332,
EUGRSUZ_H00333, EUGRSUZ_H00338, EUGRSUZ_H00355, EUGRSUZ_H00369, EUGRSUZ_H00375, EUGRSUZ_H00387, EUGRSUZ_H00391, EUGRSUZ_H00399, EUGRSUZ_H00400, EUGRSUZ_H00403, EUGRSUZ_H00405, EUGRSUZ_H00410, EUGRSUZ_H00414, EUGRSUZ_H00415, EUGRSUZ_H00449, EUGRSUZ_H00468, EUGRSUZ_H00475, EUGRSUZ_H00476, EUGRSUZ_H00490, EUGRSUZ_H00493, EUGRSUZ_H00500, EUGRSUZ_H00501, EUGRSUZ_H00513, EUGRSUZ_H00533, EUGRSUZ_H00534,
EUGRSUZ_H00542, EUGRSUZ_H00543, EUGRSUZ_H00544, EUGRSUZ_H00545, EUGRSUZ_H00546, EUGRSUZ_H00547, EUGRSUZ_H00551, EUGRSUZ_H00561, EUGRSUZ_H00562, EUGRSUZ_H00569, EUGRSUZ_H00575, EUGRSUZ_H00579, EUGRSUZ_H00585, EUGRSUZ_H00601, EUGRSUZ_H00602, EUGRSUZ_H00612, EUGRSUZ_H00616, EUGRSUZ_H00621, EUGRSUZ_H00631, EUGRSUZ_H00634, EUGRSUZ_H00661, EUGRSUZ_H00670, EUGRSUZ_H00699, EUGRSUZ_H00712, EUGRSUZ_H00720,
EUGRSUZ_H00724, EUGRSUZ_H00729, EUGRSUZ_H00734, EUGRSUZ_H00735, EUGRSUZ_H00744, EUGRSUZ_H00755, EUGRSUZ_H00757, EUGRSUZ_H00772, EUGRSUZ_H00793, EUGRSUZ_H00813, EUGRSUZ_H00816, EUGRSUZ_H00827, EUGRSUZ_H00837, EUGRSUZ_H00840, EUGRSUZ_H00842, EUGRSUZ_H00848, EUGRSUZ_H00862, EUGRSUZ_H00863, EUGRSUZ_H00869, EUGRSUZ_H00876, EUGRSUZ_H00880, EUGRSUZ_H00898, EUGRSUZ_H00908, EUGRSUZ_H00911, EUGRSUZ_H00922,
EUGRSUZ_H00923, EUGRSUZ_H00924, EUGRSUZ_H00925, EUGRSUZ_H00935, EUGRSUZ_H00936, EUGRSUZ_H00940, EUGRSUZ_H00968, EUGRSUZ_H00973, EUGRSUZ_H00980, EUGRSUZ_H00981, EUGRSUZ_H00984, EUGRSUZ_H00986, EUGRSUZ_H00989, EUGRSUZ_H00991, EUGRSUZ_H01001, EUGRSUZ_H01014, EUGRSUZ_H01017, EUGRSUZ_H01019, EUGRSUZ_H01021, EUGRSUZ_H01024, EUGRSUZ_H01026, EUGRSUZ_H01028, EUGRSUZ_H01034, EUGRSUZ_H01036, EUGRSUZ_H01037,
EUGRSUZ_H01038, EUGRSUZ_H01042, EUGRSUZ_H01052, EUGRSUZ_H01053, EUGRSUZ_H01059, EUGRSUZ_H01069, EUGRSUZ_H01089, EUGRSUZ_H01090, EUGRSUZ_H01091, EUGRSUZ_H01092, EUGRSUZ_H01093, EUGRSUZ_H01096, EUGRSUZ_H01097, EUGRSUZ_H01118, EUGRSUZ_H01141, EUGRSUZ_H01147, EUGRSUZ_H01149, EUGRSUZ_H01163, EUGRSUZ_H01168, EUGRSUZ_H01179, EUGRSUZ_H01194, EUGRSUZ_H01208, EUGRSUZ_H01225, EUGRSUZ_H01226, EUGRSUZ_H01229,
EUGRSUZ_H01230, EUGRSUZ_H01258, EUGRSUZ_H01274, EUGRSUZ_H01275, EUGRSUZ_H01283, EUGRSUZ_H01285, EUGRSUZ_H01290, EUGRSUZ_H01291, EUGRSUZ_H01292, EUGRSUZ_H01293, EUGRSUZ_H01298, EUGRSUZ_H01302, EUGRSUZ_H01311, EUGRSUZ_H01315, EUGRSUZ_H01321, EUGRSUZ_H01322, EUGRSUZ_H01323, EUGRSUZ_H01324, EUGRSUZ_H01325, EUGRSUZ_H01326, EUGRSUZ_H01327, EUGRSUZ_H01328, EUGRSUZ_H01329, EUGRSUZ_H01330, EUGRSUZ_H01331,
EUGRSUZ_H01332, EUGRSUZ_H01333, EUGRSUZ_H01334, EUGRSUZ_H01339, EUGRSUZ_H01343, EUGRSUZ_H01346, EUGRSUZ_H01347, EUGRSUZ_H01348, EUGRSUZ_H01353, EUGRSUZ_H01371, EUGRSUZ_H01376, EUGRSUZ_H01392, EUGRSUZ_H01400, EUGRSUZ_H01404, EUGRSUZ_H01408, EUGRSUZ_H01409, EUGRSUZ_H01411, EUGRSUZ_H01412, EUGRSUZ_H01419, EUGRSUZ_H01420, EUGRSUZ_H01421, EUGRSUZ_H01425, EUGRSUZ_H01430, EUGRSUZ_H01432, EUGRSUZ_H01439,
EUGRSUZ_H01443, EUGRSUZ_H01450, EUGRSUZ_H01456, EUGRSUZ_H01460, EUGRSUZ_H01467, EUGRSUZ_H01474, EUGRSUZ_H01492, EUGRSUZ_H01493, EUGRSUZ_H01503, EUGRSUZ_H01507, EUGRSUZ_H01517, EUGRSUZ_H01529, EUGRSUZ_H01538, EUGRSUZ_H01539, EUGRSUZ_H01561, EUGRSUZ_H01594, EUGRSUZ_H01616, EUGRSUZ_H01617, EUGRSUZ_H01631, EUGRSUZ_H01632, EUGRSUZ_H01653, EUGRSUZ_H01655, EUGRSUZ_H01661, EUGRSUZ_H01664, EUGRSUZ_H01666,
EUGRSUZ_H01676, EUGRSUZ_H01691, EUGRSUZ_H01693, EUGRSUZ_H01695, EUGRSUZ_H01709, EUGRSUZ_H01712, EUGRSUZ_H01713, EUGRSUZ_H01714, EUGRSUZ_H01718, EUGRSUZ_H01720, EUGRSUZ_H01729, EUGRSUZ_H01738, EUGRSUZ_H01740, EUGRSUZ_H01743, EUGRSUZ_H01745, EUGRSUZ_H01751, EUGRSUZ_H01752, EUGRSUZ_H01754, EUGRSUZ_H01765, EUGRSUZ_H01774, EUGRSUZ_H01787, EUGRSUZ_H01791, EUGRSUZ_H01797, EUGRSUZ_H01798, EUGRSUZ_H01799,
EUGRSUZ_H01808, EUGRSUZ_H01827, EUGRSUZ_H01837, EUGRSUZ_H01838, EUGRSUZ_H01842, EUGRSUZ_H01847, EUGRSUZ_H01848, EUGRSUZ_H01849, EUGRSUZ_H01850, EUGRSUZ_H01853, EUGRSUZ_H01860, EUGRSUZ_H01862, EUGRSUZ_H01865, EUGRSUZ_H01898, EUGRSUZ_H01911, EUGRSUZ_H01914, EUGRSUZ_H01915, EUGRSUZ_H01918, EUGRSUZ_H01927, EUGRSUZ_H01929, EUGRSUZ_H01934, EUGRSUZ_H01935, EUGRSUZ_H01937, EUGRSUZ_H01938, EUGRSUZ_H01946,
EUGRSUZ_H01955, EUGRSUZ_H01967, EUGRSUZ_H01979, EUGRSUZ_H01989, EUGRSUZ_H01996, EUGRSUZ_H02001, EUGRSUZ_H02010, EUGRSUZ_H02011, EUGRSUZ_H02015, EUGRSUZ_H02016, EUGRSUZ_H02020, EUGRSUZ_H02021, EUGRSUZ_H02022, EUGRSUZ_H02023, EUGRSUZ_H02025, EUGRSUZ_H02026, EUGRSUZ_H02031, EUGRSUZ_H02035, EUGRSUZ_H02051, EUGRSUZ_H02056, EUGRSUZ_H02079, EUGRSUZ_H02082, EUGRSUZ_H02097, EUGRSUZ_H02107, EUGRSUZ_H02108,
EUGRSUZ_H02114, EUGRSUZ_H02119, EUGRSUZ_H02121, EUGRSUZ_H02126, EUGRSUZ_H02127, EUGRSUZ_H02135, EUGRSUZ_H02137, EUGRSUZ_H02143, EUGRSUZ_H02144, EUGRSUZ_H02145, EUGRSUZ_H02149, EUGRSUZ_H02151, EUGRSUZ_H02154, EUGRSUZ_H02156, EUGRSUZ_H02158, EUGRSUZ_H02163, EUGRSUZ_H02167, EUGRSUZ_H02175, EUGRSUZ_H02177, EUGRSUZ_H02181, EUGRSUZ_H02190, EUGRSUZ_H02193, EUGRSUZ_H02198, EUGRSUZ_H02206, EUGRSUZ_H02209,
EUGRSUZ_H02216, EUGRSUZ_H02221, EUGRSUZ_H02223, EUGRSUZ_H02225, EUGRSUZ_H02228, EUGRSUZ_H02229, EUGRSUZ_H02231, EUGRSUZ_H02232, EUGRSUZ_H02233, EUGRSUZ_H02234, EUGRSUZ_H02235, EUGRSUZ_H02236, EUGRSUZ_H02240, EUGRSUZ_H02243, EUGRSUZ_H02258, EUGRSUZ_H02262, EUGRSUZ_H02263, EUGRSUZ_H02265, EUGRSUZ_H02269, EUGRSUZ_H02270, EUGRSUZ_H02282, EUGRSUZ_H02294, EUGRSUZ_H02296, EUGRSUZ_H02316, EUGRSUZ_H02317,
EUGRSUZ_H02319, EUGRSUZ_H02322, EUGRSUZ_H02325, EUGRSUZ_H02327, EUGRSUZ_H02331, EUGRSUZ_H02339, EUGRSUZ_H02341, EUGRSUZ_H02346, EUGRSUZ_H02352, EUGRSUZ_H02354, EUGRSUZ_H02371, EUGRSUZ_H02373, EUGRSUZ_H02377, EUGRSUZ_H02393, EUGRSUZ_H02394, EUGRSUZ_H02403, EUGRSUZ_H02405, EUGRSUZ_H02408, EUGRSUZ_H02424, EUGRSUZ_H02455, EUGRSUZ_H02481, EUGRSUZ_H02482, EUGRSUZ_H02490, EUGRSUZ_H02491, EUGRSUZ_H02494,
EUGRSUZ_H02503, EUGRSUZ_H02506, EUGRSUZ_H02510, EUGRSUZ_H02524, EUGRSUZ_H02540, EUGRSUZ_H02542, EUGRSUZ_H02552, EUGRSUZ_H02559, EUGRSUZ_H02565, EUGRSUZ_H02585, EUGRSUZ_H02596, EUGRSUZ_H02599, EUGRSUZ_H02607, EUGRSUZ_H02609, EUGRSUZ_H02620, EUGRSUZ_H02627, EUGRSUZ_H02632, EUGRSUZ_H02648, EUGRSUZ_H02656, EUGRSUZ_H02657, EUGRSUZ_H02658, EUGRSUZ_H02659, EUGRSUZ_H02660, EUGRSUZ_H02671, EUGRSUZ_H02677,
EUGRSUZ_H02681, EUGRSUZ_H02682, EUGRSUZ_H02687, EUGRSUZ_H02690, EUGRSUZ_H02692, EUGRSUZ_H02700, EUGRSUZ_H02701, EUGRSUZ_H02714, EUGRSUZ_H02716, EUGRSUZ_H02718, EUGRSUZ_H02720, EUGRSUZ_H02721, EUGRSUZ_H02724, EUGRSUZ_H02725, EUGRSUZ_H02726, EUGRSUZ_H02727, EUGRSUZ_H02729, EUGRSUZ_H02733, EUGRSUZ_H02741, EUGRSUZ_H02742, EUGRSUZ_H02746, EUGRSUZ_H02751, EUGRSUZ_H02752, EUGRSUZ_H02754, EUGRSUZ_H02755,
EUGRSUZ_H02756, EUGRSUZ_H02758, EUGRSUZ_H02759, EUGRSUZ_H02761, EUGRSUZ_H02764, EUGRSUZ_H02766, EUGRSUZ_H02767, EUGRSUZ_H02769, EUGRSUZ_H02791, EUGRSUZ_H02793, EUGRSUZ_H02796, EUGRSUZ_H02798, EUGRSUZ_H02800, EUGRSUZ_H02803, EUGRSUZ_H02804, EUGRSUZ_H02805, EUGRSUZ_H02806, EUGRSUZ_H02813, EUGRSUZ_H02820, EUGRSUZ_H02827, EUGRSUZ_H02831, EUGRSUZ_H02848, EUGRSUZ_H02851, EUGRSUZ_H02862, EUGRSUZ_H02867,
EUGRSUZ_H02880, EUGRSUZ_H02884, EUGRSUZ_H02889, EUGRSUZ_H02903, EUGRSUZ_H02906, EUGRSUZ_H02910, EUGRSUZ_H02927, EUGRSUZ_H02933, EUGRSUZ_H02935, EUGRSUZ_H02936, EUGRSUZ_H02938, EUGRSUZ_H02944, EUGRSUZ_H02945, EUGRSUZ_H02949, EUGRSUZ_H02951, EUGRSUZ_H02965, EUGRSUZ_H02972, EUGRSUZ_H02973, EUGRSUZ_H02981, EUGRSUZ_H02996, EUGRSUZ_H02998, EUGRSUZ_H03026, EUGRSUZ_H03029, EUGRSUZ_H03033, EUGRSUZ_H03034,
EUGRSUZ_H03038, EUGRSUZ_H03048, EUGRSUZ_H03050, EUGRSUZ_H03052, EUGRSUZ_H03054, EUGRSUZ_H03056, EUGRSUZ_H03063, EUGRSUZ_H03070, EUGRSUZ_H03075, EUGRSUZ_H03080, EUGRSUZ_H03084, EUGRSUZ_H03089, EUGRSUZ_H03095, EUGRSUZ_H03099, EUGRSUZ_H03104, EUGRSUZ_H03107, EUGRSUZ_H03113, EUGRSUZ_H03117, EUGRSUZ_H03127, EUGRSUZ_H03129, EUGRSUZ_H03130, EUGRSUZ_H03134, EUGRSUZ_H03143, EUGRSUZ_H03149, EUGRSUZ_H03159,
EUGRSUZ_H03165, EUGRSUZ_H03178, EUGRSUZ_H03184, EUGRSUZ_H03194, EUGRSUZ_H03204, EUGRSUZ_H03205, EUGRSUZ_H03211, EUGRSUZ_H03215, EUGRSUZ_H03222, EUGRSUZ_H03226, EUGRSUZ_H03233, EUGRSUZ_H03248, EUGRSUZ_H03252, EUGRSUZ_H03265, EUGRSUZ_H03266, EUGRSUZ_H03268, EUGRSUZ_H03272, EUGRSUZ_H03288, EUGRSUZ_H03298, EUGRSUZ_H03309, EUGRSUZ_H03313, EUGRSUZ_H03318, EUGRSUZ_H03328, EUGRSUZ_H03332, EUGRSUZ_H03341,
EUGRSUZ_H03345, EUGRSUZ_H03346, EUGRSUZ_H03348, EUGRSUZ_H03370, EUGRSUZ_H03371, EUGRSUZ_H03384, EUGRSUZ_H03386, EUGRSUZ_H03397, EUGRSUZ_H03398, EUGRSUZ_H03399, EUGRSUZ_H03400, EUGRSUZ_H03401, EUGRSUZ_H03406, EUGRSUZ_H03437, EUGRSUZ_H03438, EUGRSUZ_H03457, EUGRSUZ_H03473, EUGRSUZ_H03475, EUGRSUZ_H03478, EUGRSUZ_H03486, EUGRSUZ_H03487, EUGRSUZ_H03491, EUGRSUZ_H03493, EUGRSUZ_H03494, EUGRSUZ_H03499,
EUGRSUZ_H03511, EUGRSUZ_H03513, EUGRSUZ_H03519, EUGRSUZ_H03522, EUGRSUZ_H03533, EUGRSUZ_H03538, EUGRSUZ_H03551, EUGRSUZ_H03558, EUGRSUZ_H03561, EUGRSUZ_H03563, EUGRSUZ_H03564, EUGRSUZ_H03568, EUGRSUZ_H03575, EUGRSUZ_H03622, EUGRSUZ_H03623, EUGRSUZ_H03624, EUGRSUZ_H03625, EUGRSUZ_H03629, EUGRSUZ_H03632, EUGRSUZ_H03660, EUGRSUZ_H03670, EUGRSUZ_H03671, EUGRSUZ_H03672, EUGRSUZ_H03673, EUGRSUZ_H03675,
EUGRSUZ_H03676, EUGRSUZ_H03681, EUGRSUZ_H03685, EUGRSUZ_H03686, EUGRSUZ_H03687, EUGRSUZ_H03690, EUGRSUZ_H03693, EUGRSUZ_H03695, EUGRSUZ_H03696, EUGRSUZ_H03698, EUGRSUZ_H03700, EUGRSUZ_H03701, EUGRSUZ_H03704, EUGRSUZ_H03706, EUGRSUZ_H03708, EUGRSUZ_H03709, EUGRSUZ_H03719, EUGRSUZ_H03721, EUGRSUZ_H03729, EUGRSUZ_H03743, EUGRSUZ_H03744, EUGRSUZ_H03747, EUGRSUZ_H03749, EUGRSUZ_H03753, EUGRSUZ_H03759,
EUGRSUZ_H03782, EUGRSUZ_H03787, EUGRSUZ_H03790, EUGRSUZ_H03794, EUGRSUZ_H03797, EUGRSUZ_H03798, EUGRSUZ_H03799, EUGRSUZ_H03811, EUGRSUZ_H03819, EUGRSUZ_H03828, EUGRSUZ_H03837, EUGRSUZ_H03838, EUGRSUZ_H03840, EUGRSUZ_H03842, EUGRSUZ_H03844, EUGRSUZ_H03846, EUGRSUZ_H03848, EUGRSUZ_H03851, EUGRSUZ_H03857, EUGRSUZ_H03859, EUGRSUZ_H03873, EUGRSUZ_H03875, EUGRSUZ_H03896, EUGRSUZ_H03900, EUGRSUZ_H03919,
EUGRSUZ_H03923, EUGRSUZ_H03925, EUGRSUZ_H03927, EUGRSUZ_H03929, EUGRSUZ_H03930, EUGRSUZ_H03931, EUGRSUZ_H03932, EUGRSUZ_H03934, EUGRSUZ_H03941, EUGRSUZ_H03942, EUGRSUZ_H03945, EUGRSUZ_H03947, EUGRSUZ_H03949, EUGRSUZ_H03951, EUGRSUZ_H03962, EUGRSUZ_H03963, EUGRSUZ_H03980, EUGRSUZ_H03996, EUGRSUZ_H04004, EUGRSUZ_H04008, EUGRSUZ_H04020, EUGRSUZ_H04022, EUGRSUZ_H04026, EUGRSUZ_H04028, EUGRSUZ_H04051,
EUGRSUZ_H04052, EUGRSUZ_H04053, EUGRSUZ_H04062, EUGRSUZ_H04070, EUGRSUZ_H04081, EUGRSUZ_H04090, EUGRSUZ_H04100, EUGRSUZ_H04102, EUGRSUZ_H04116, EUGRSUZ_H04117, EUGRSUZ_H04119, EUGRSUZ_H04123, EUGRSUZ_H04140, EUGRSUZ_H04143, EUGRSUZ_H04147, EUGRSUZ_H04178, EUGRSUZ_H04180, EUGRSUZ_H04181, EUGRSUZ_H04184, EUGRSUZ_H04185, EUGRSUZ_H04187, EUGRSUZ_H04209, EUGRSUZ_H04210, EUGRSUZ_H04211, EUGRSUZ_H04215,
EUGRSUZ_H04222, EUGRSUZ_H04249, EUGRSUZ_H04251, EUGRSUZ_H04253, EUGRSUZ_H04270, EUGRSUZ_H04277, EUGRSUZ_H04281, EUGRSUZ_H04291, EUGRSUZ_H04293, EUGRSUZ_H04295, EUGRSUZ_H04296, EUGRSUZ_H04304, EUGRSUZ_H04309, EUGRSUZ_H04323, EUGRSUZ_H04333, EUGRSUZ_H04348, EUGRSUZ_H04350, EUGRSUZ_H04362, EUGRSUZ_H04379, EUGRSUZ_H04395, EUGRSUZ_H04408, EUGRSUZ_H04412, EUGRSUZ_H04413, EUGRSUZ_H04414, EUGRSUZ_H04419,
EUGRSUZ_H04425, EUGRSUZ_H04449, EUGRSUZ_H04450, EUGRSUZ_H04453, EUGRSUZ_H04463, EUGRSUZ_H04485, EUGRSUZ_H04517, EUGRSUZ_H04542, EUGRSUZ_H04552, EUGRSUZ_H04561, EUGRSUZ_H04605, EUGRSUZ_H04607, EUGRSUZ_H04611, EUGRSUZ_H04619, EUGRSUZ_H04622, EUGRSUZ_H04634, EUGRSUZ_H04639, EUGRSUZ_H04670, EUGRSUZ_H04671, EUGRSUZ_H04685, EUGRSUZ_H04724, EUGRSUZ_H04727, EUGRSUZ_H04747, EUGRSUZ_H04761, EUGRSUZ_H04763,
EUGRSUZ_H04768, EUGRSUZ_H04771, EUGRSUZ_H04772, EUGRSUZ_H04773, EUGRSUZ_H04775, EUGRSUZ_H04777, EUGRSUZ_H04788, EUGRSUZ_H04789, EUGRSUZ_H04801, EUGRSUZ_H04806, EUGRSUZ_H04817, EUGRSUZ_H04821, EUGRSUZ_H04827, EUGRSUZ_H04839, EUGRSUZ_H04840, EUGRSUZ_H04844, EUGRSUZ_H04850, EUGRSUZ_H04858, EUGRSUZ_H04867, EUGRSUZ_H04872, EUGRSUZ_H04881, EUGRSUZ_H04891, EUGRSUZ_H04895, EUGRSUZ_H04906, EUGRSUZ_H04907,
EUGRSUZ_H04909, EUGRSUZ_H04911, EUGRSUZ_H04935, EUGRSUZ_H04945, EUGRSUZ_H04949, EUGRSUZ_H04974, EUGRSUZ_H04975, EUGRSUZ_H05000, EUGRSUZ_H05006, EUGRSUZ_H05019, EUGRSUZ_H05038, EUGRSUZ_H05044, EUGRSUZ_H05052, EUGRSUZ_H05058, EUGRSUZ_H05063, EUGRSUZ_H05082, EUGRSUZ_H05083, EUGRSUZ_H05091, EUGRSUZ_H05104, EUGRSUZ_H05107, EUGRSUZ_H05113, EUGRSUZ_H05114, EUGRSUZ_H05118, EUGRSUZ_H05123, EUGRSUZ_H05126,
EUGRSUZ_H05127, EUGRSUZ_H05129, EUGRSUZ_H05130, EUGRSUZ_H05132, EUGRSUZ_H05133, EUGRSUZ_H05135, EUGRSUZ_H05137, EUGRSUZ_H05138, EUGRSUZ_H05147, EUGRSUZ_H05151, EUGRSUZ_I00001, EUGRSUZ_I00002, EUGRSUZ_I00004, EUGRSUZ_I00011, EUGRSUZ_I00021, EUGRSUZ_I00039, EUGRSUZ_I00042, EUGRSUZ_I00066, EUGRSUZ_I00067, EUGRSUZ_I00069, EUGRSUZ_I00078, EUGRSUZ_I00081, EUGRSUZ_I00085, EUGRSUZ_I00086, EUGRSUZ_I00106,
EUGRSUZ_I00113, EUGRSUZ_I00117, EUGRSUZ_I00118, EUGRSUZ_I00132, EUGRSUZ_I00134, EUGRSUZ_I00138, EUGRSUZ_I00139, EUGRSUZ_I00142, EUGRSUZ_I00143, EUGRSUZ_I00146, EUGRSUZ_I00148, EUGRSUZ_I00149, EUGRSUZ_I00152, EUGRSUZ_I00159, EUGRSUZ_I00160, EUGRSUZ_I00166, EUGRSUZ_I00167, EUGRSUZ_I00170, EUGRSUZ_I00179, EUGRSUZ_I00180, EUGRSUZ_I00197, EUGRSUZ_I00207, EUGRSUZ_I00212, EUGRSUZ_I00218, EUGRSUZ_I00222,
EUGRSUZ_I00229, EUGRSUZ_I00231, EUGRSUZ_I00247, EUGRSUZ_I00250, EUGRSUZ_I00254, EUGRSUZ_I00276, EUGRSUZ_I00277, EUGRSUZ_I00283, EUGRSUZ_I00293, EUGRSUZ_I00294, EUGRSUZ_I00297, EUGRSUZ_I00299, EUGRSUZ_I00304, EUGRSUZ_I00320, EUGRSUZ_I00324, EUGRSUZ_I00331, EUGRSUZ_I00340, EUGRSUZ_I00345, EUGRSUZ_I00347, EUGRSUZ_I00349, EUGRSUZ_I00353, EUGRSUZ_I00362, EUGRSUZ_I00371, EUGRSUZ_I00373, EUGRSUZ_I00380,
EUGRSUZ_I00382, EUGRSUZ_I00391, EUGRSUZ_I00397, EUGRSUZ_I00399, EUGRSUZ_I00402, EUGRSUZ_I00407, EUGRSUZ_I00413, EUGRSUZ_I00415, EUGRSUZ_I00427, EUGRSUZ_I00430, EUGRSUZ_I00434, EUGRSUZ_I00439, EUGRSUZ_I00443, EUGRSUZ_I00455, EUGRSUZ_I00465, EUGRSUZ_I00478, EUGRSUZ_I00483, EUGRSUZ_I00486, EUGRSUZ_I00515, EUGRSUZ_I00516, EUGRSUZ_I00533, EUGRSUZ_I00541, EUGRSUZ_I00542, EUGRSUZ_I00546, EUGRSUZ_I00578,
EUGRSUZ_I00579, EUGRSUZ_I00582, EUGRSUZ_I00603, EUGRSUZ_I00610, EUGRSUZ_I00612, EUGRSUZ_I00613, EUGRSUZ_I00614, EUGRSUZ_I00615, EUGRSUZ_I00617, EUGRSUZ_I00624, EUGRSUZ_I00626, EUGRSUZ_I00652, EUGRSUZ_I00654, EUGRSUZ_I00673, EUGRSUZ_I00679, EUGRSUZ_I00680, EUGRSUZ_I00698, EUGRSUZ_I00700, EUGRSUZ_I00701, EUGRSUZ_I00733, EUGRSUZ_I00760, EUGRSUZ_I00764, EUGRSUZ_I00765, EUGRSUZ_I00781, EUGRSUZ_I00782,
EUGRSUZ_I00784, EUGRSUZ_I00798, EUGRSUZ_I00800, EUGRSUZ_I00809, EUGRSUZ_I00811, EUGRSUZ_I00817, EUGRSUZ_I00818, EUGRSUZ_I00819, EUGRSUZ_I00822, EUGRSUZ_I00823, EUGRSUZ_I00838, EUGRSUZ_I00840, EUGRSUZ_I00848, EUGRSUZ_I00855, EUGRSUZ_I00856, EUGRSUZ_I00861, EUGRSUZ_I00863, EUGRSUZ_I00881, EUGRSUZ_I00889, EUGRSUZ_I00895, EUGRSUZ_I00901, EUGRSUZ_I00904, EUGRSUZ_I00919, EUGRSUZ_I00928, EUGRSUZ_I00933,
EUGRSUZ_I00943, EUGRSUZ_I00947, EUGRSUZ_I00948, EUGRSUZ_I00950, EUGRSUZ_I00951, EUGRSUZ_I00989, EUGRSUZ_I00992, EUGRSUZ_I00993, EUGRSUZ_I00994, EUGRSUZ_I00996, EUGRSUZ_I00997, EUGRSUZ_I01000, EUGRSUZ_I01004, EUGRSUZ_I01012, EUGRSUZ_I01021, EUGRSUZ_I01023, EUGRSUZ_I01026, EUGRSUZ_I01030, EUGRSUZ_I01031, EUGRSUZ_I01047, EUGRSUZ_I01050, EUGRSUZ_I01051, EUGRSUZ_I01056, EUGRSUZ_I01057, EUGRSUZ_I01058,
EUGRSUZ_I01089, EUGRSUZ_I01101, EUGRSUZ_I01105, EUGRSUZ_I01124, EUGRSUZ_I01132, EUGRSUZ_I01137, EUGRSUZ_I01151, EUGRSUZ_I01152, EUGRSUZ_I01160, EUGRSUZ_I01164, EUGRSUZ_I01170, EUGRSUZ_I01193, EUGRSUZ_I01204, EUGRSUZ_I01208, EUGRSUZ_I01214, EUGRSUZ_I01222, EUGRSUZ_I01226, EUGRSUZ_I01230, EUGRSUZ_I01235, EUGRSUZ_I01245, EUGRSUZ_I01249, EUGRSUZ_I01257, EUGRSUZ_I01269, EUGRSUZ_I01287, EUGRSUZ_I01288,
EUGRSUZ_I01307, EUGRSUZ_I01309, EUGRSUZ_I01320, EUGRSUZ_I01322, EUGRSUZ_I01327, EUGRSUZ_I01342, EUGRSUZ_I01353, EUGRSUZ_I01355, EUGRSUZ_I01378, EUGRSUZ_I01403, EUGRSUZ_I01407, EUGRSUZ_I01411, EUGRSUZ_I01420, EUGRSUZ_I01438, EUGRSUZ_I01439, EUGRSUZ_I01447, EUGRSUZ_I01457, EUGRSUZ_I01465, EUGRSUZ_I01502, EUGRSUZ_I01523, EUGRSUZ_I01540, EUGRSUZ_I01554, EUGRSUZ_I01558, EUGRSUZ_I01559, EUGRSUZ_I01570,
EUGRSUZ_I01573, EUGRSUZ_I01577, EUGRSUZ_I01578, EUGRSUZ_I01603, EUGRSUZ_I01622, EUGRSUZ_I01629, EUGRSUZ_I01634, EUGRSUZ_I01636, EUGRSUZ_I01642, EUGRSUZ_I01652, EUGRSUZ_I01658, EUGRSUZ_I01672, EUGRSUZ_I01677, EUGRSUZ_I01678, EUGRSUZ_I01681, EUGRSUZ_I01682, EUGRSUZ_I01683, EUGRSUZ_I01684, EUGRSUZ_I01685, EUGRSUZ_I01687, EUGRSUZ_I01695, EUGRSUZ_I01704, EUGRSUZ_I01708, EUGRSUZ_I01710, EUGRSUZ_I01713,
EUGRSUZ_I01723, EUGRSUZ_I01729, EUGRSUZ_I01730, EUGRSUZ_I01741, EUGRSUZ_I01745, EUGRSUZ_I01746, EUGRSUZ_I01747, EUGRSUZ_I01753, EUGRSUZ_I01756, EUGRSUZ_I01763, EUGRSUZ_I01770, EUGRSUZ_I01784, EUGRSUZ_I01813, EUGRSUZ_I01839, EUGRSUZ_I01847, EUGRSUZ_I01848, EUGRSUZ_I01849, EUGRSUZ_I01850, EUGRSUZ_I01851, EUGRSUZ_I01852, EUGRSUZ_I01857, EUGRSUZ_I01858, EUGRSUZ_I01860, EUGRSUZ_I01861, EUGRSUZ_I01862,
EUGRSUZ_I01869, EUGRSUZ_I01871, EUGRSUZ_I01875, EUGRSUZ_I01883, EUGRSUZ_I01910, EUGRSUZ_I01914, EUGRSUZ_I01929, EUGRSUZ_I01931, EUGRSUZ_I01937, EUGRSUZ_I01945, EUGRSUZ_I01960, EUGRSUZ_I01968, EUGRSUZ_I01974, EUGRSUZ_I01976, EUGRSUZ_I01981, EUGRSUZ_I01990, EUGRSUZ_I01997, EUGRSUZ_I01999, EUGRSUZ_I02006, EUGRSUZ_I02008, EUGRSUZ_I02011, EUGRSUZ_I02030, EUGRSUZ_I02031, EUGRSUZ_I02033, EUGRSUZ_I02043,
EUGRSUZ_I02049, EUGRSUZ_I02050, EUGRSUZ_I02051, EUGRSUZ_I02061, EUGRSUZ_I02065, EUGRSUZ_I02067, EUGRSUZ_I02071, EUGRSUZ_I02075, EUGRSUZ_I02079, EUGRSUZ_I02093, EUGRSUZ_I02095, EUGRSUZ_I02098, EUGRSUZ_I02099, EUGRSUZ_I02108, EUGRSUZ_I02123, EUGRSUZ_I02124, EUGRSUZ_I02125, EUGRSUZ_I02127, EUGRSUZ_I02128, EUGRSUZ_I02129, EUGRSUZ_I02138, EUGRSUZ_I02149, EUGRSUZ_I02175, EUGRSUZ_I02199, EUGRSUZ_I02202,
EUGRSUZ_I02223, EUGRSUZ_I02224, EUGRSUZ_I02234, EUGRSUZ_I02257, EUGRSUZ_I02270, EUGRSUZ_I02275, EUGRSUZ_I02277, EUGRSUZ_I02278, EUGRSUZ_I02284, EUGRSUZ_I02292, EUGRSUZ_I02293, EUGRSUZ_I02294, EUGRSUZ_I02305, EUGRSUZ_I02317, EUGRSUZ_I02320, EUGRSUZ_I02345, EUGRSUZ_I02355, EUGRSUZ_I02361, EUGRSUZ_I02365, EUGRSUZ_I02374, EUGRSUZ_I02382, EUGRSUZ_I02386, EUGRSUZ_I02391, EUGRSUZ_I02397, EUGRSUZ_I02399,
EUGRSUZ_I02407, EUGRSUZ_I02412, EUGRSUZ_I02416, EUGRSUZ_I02419, EUGRSUZ_I02429, EUGRSUZ_I02431, EUGRSUZ_I02447, EUGRSUZ_I02448, EUGRSUZ_I02449, EUGRSUZ_I02454, EUGRSUZ_I02461, EUGRSUZ_I02467, EUGRSUZ_I02517, EUGRSUZ_I02525, EUGRSUZ_I02535, EUGRSUZ_I02537, EUGRSUZ_I02539, EUGRSUZ_I02541, EUGRSUZ_I02542, EUGRSUZ_I02551, EUGRSUZ_I02553, EUGRSUZ_I02563, EUGRSUZ_I02564, EUGRSUZ_I02567, EUGRSUZ_I02579,
EUGRSUZ_I02581, EUGRSUZ_I02591, EUGRSUZ_I02604, EUGRSUZ_I02622, EUGRSUZ_I02624, EUGRSUZ_I02626, EUGRSUZ_I02636, EUGRSUZ_I02670, EUGRSUZ_I02683, EUGRSUZ_I02686, EUGRSUZ_I02697, EUGRSUZ_I02707, EUGRSUZ_I02755, EUGRSUZ_I02757, EUGRSUZ_I02766, EUGRSUZ_I02770, EUGRSUZ_I02777, EUGRSUZ_I02781, EUGRSUZ_I02809, EUGRSUZ_J00007, EUGRSUZ_J00009, EUGRSUZ_J00021, EUGRSUZ_J00030, EUGRSUZ_J00033, EUGRSUZ_J00037,
EUGRSUZ_J00046, EUGRSUZ_J00058, EUGRSUZ_J00062, EUGRSUZ_J00065, EUGRSUZ_J00066, EUGRSUZ_J00076, EUGRSUZ_J00082, EUGRSUZ_J00088, EUGRSUZ_J00089, EUGRSUZ_J00098, EUGRSUZ_J00123, EUGRSUZ_J00132, EUGRSUZ_J00135, EUGRSUZ_J00149, EUGRSUZ_J00154, EUGRSUZ_J00181, EUGRSUZ_J00192, EUGRSUZ_J00198, EUGRSUZ_J00235, EUGRSUZ_J00244, EUGRSUZ_J00249, EUGRSUZ_J00257, EUGRSUZ_J00261, EUGRSUZ_J00267, EUGRSUZ_J00276,
EUGRSUZ_J00286, EUGRSUZ_J00296, EUGRSUZ_J00297, EUGRSUZ_J00318, EUGRSUZ_J00328, EUGRSUZ_J00330, EUGRSUZ_J00333, EUGRSUZ_J00338, EUGRSUZ_J00339, EUGRSUZ_J00341, EUGRSUZ_J00345, EUGRSUZ_J00346, EUGRSUZ_J00348, EUGRSUZ_J00376, EUGRSUZ_J00382, EUGRSUZ_J00395, EUGRSUZ_J00398, EUGRSUZ_J00399, EUGRSUZ_J00419, EUGRSUZ_J00423, EUGRSUZ_J00425, EUGRSUZ_J00427, EUGRSUZ_J00430, EUGRSUZ_J00432, EUGRSUZ_J00437,
EUGRSUZ_J00441, EUGRSUZ_J00443, EUGRSUZ_J00462, EUGRSUZ_J00464, EUGRSUZ_J00467, EUGRSUZ_J00469, EUGRSUZ_J00472, EUGRSUZ_J00473, EUGRSUZ_J00474, EUGRSUZ_J00488, EUGRSUZ_J00489, EUGRSUZ_J00490, EUGRSUZ_J00507, EUGRSUZ_J00515, EUGRSUZ_J00527, EUGRSUZ_J00536, EUGRSUZ_J00540, EUGRSUZ_J00546, EUGRSUZ_J00561, EUGRSUZ_J00568, EUGRSUZ_J00602, EUGRSUZ_J00630, EUGRSUZ_J00635, EUGRSUZ_J00636, EUGRSUZ_J00638,
EUGRSUZ_J00642, EUGRSUZ_J00676, EUGRSUZ_J00679, EUGRSUZ_J00696, EUGRSUZ_J00698, EUGRSUZ_J00705, EUGRSUZ_J00706, EUGRSUZ_J00715, EUGRSUZ_J00721, EUGRSUZ_J00723, EUGRSUZ_J00727, EUGRSUZ_J00730, EUGRSUZ_J00736, EUGRSUZ_J00739, EUGRSUZ_J00740, EUGRSUZ_J00744, EUGRSUZ_J00749, EUGRSUZ_J00750, EUGRSUZ_J00756, EUGRSUZ_J00757, EUGRSUZ_J00762, EUGRSUZ_J00775, EUGRSUZ_J00795, EUGRSUZ_J00797, EUGRSUZ_J00815,
EUGRSUZ_J00817, EUGRSUZ_J00822, EUGRSUZ_J00826, EUGRSUZ_J00828, EUGRSUZ_J00829, EUGRSUZ_J00830, EUGRSUZ_J00831, EUGRSUZ_J00837, EUGRSUZ_J00846, EUGRSUZ_J00847, EUGRSUZ_J00868, EUGRSUZ_J00885, EUGRSUZ_J00887, EUGRSUZ_J00893, EUGRSUZ_J00896, EUGRSUZ_J00901, EUGRSUZ_J00905, EUGRSUZ_J00906, EUGRSUZ_J00921, EUGRSUZ_J00925, EUGRSUZ_J00926, EUGRSUZ_J00932, EUGRSUZ_J00937, EUGRSUZ_J00946, EUGRSUZ_J00950,
EUGRSUZ_J00964, EUGRSUZ_J00983, EUGRSUZ_J00986, EUGRSUZ_J00990, EUGRSUZ_J00998, EUGRSUZ_J01014, EUGRSUZ_J01017, EUGRSUZ_J01023, EUGRSUZ_J01057, EUGRSUZ_J01058, EUGRSUZ_J01064, EUGRSUZ_J01065, EUGRSUZ_J01071, EUGRSUZ_J01073, EUGRSUZ_J01075, EUGRSUZ_J01080, EUGRSUZ_J01086, EUGRSUZ_J01091, EUGRSUZ_J01097, EUGRSUZ_J01107, EUGRSUZ_J01109, EUGRSUZ_J01114, EUGRSUZ_J01115, EUGRSUZ_J01118, EUGRSUZ_J01119,
EUGRSUZ_J01126, EUGRSUZ_J01135, EUGRSUZ_J01136, EUGRSUZ_J01138, EUGRSUZ_J01161, EUGRSUZ_J01162, EUGRSUZ_J01172, EUGRSUZ_J01173, EUGRSUZ_J01179, EUGRSUZ_J01187, EUGRSUZ_J01188, EUGRSUZ_J01203, EUGRSUZ_J01205, EUGRSUZ_J01206, EUGRSUZ_J01210, EUGRSUZ_J01220, EUGRSUZ_J01226, EUGRSUZ_J01228, EUGRSUZ_J01229, EUGRSUZ_J01230, EUGRSUZ_J01237, EUGRSUZ_J01238, EUGRSUZ_J01239, EUGRSUZ_J01240, EUGRSUZ_J01243,
EUGRSUZ_J01246, EUGRSUZ_J01270, EUGRSUZ_J01275, EUGRSUZ_J01282, EUGRSUZ_J01287, EUGRSUZ_J01288, EUGRSUZ_J01290, EUGRSUZ_J01297, EUGRSUZ_J01300, EUGRSUZ_J01305, EUGRSUZ_J01307, EUGRSUZ_J01309, EUGRSUZ_J01310, EUGRSUZ_J01311, EUGRSUZ_J01315, EUGRSUZ_J01323, EUGRSUZ_J01328, EUGRSUZ_J01333, EUGRSUZ_J01334, EUGRSUZ_J01341, EUGRSUZ_J01355, EUGRSUZ_J01360, EUGRSUZ_J01382, EUGRSUZ_J01385, EUGRSUZ_J01400,
EUGRSUZ_J01406, EUGRSUZ_J01414, EUGRSUZ_J01415, EUGRSUZ_J01416, EUGRSUZ_J01420, EUGRSUZ_J01426, EUGRSUZ_J01428, EUGRSUZ_J01432, EUGRSUZ_J01433, EUGRSUZ_J01435, EUGRSUZ_J01436, EUGRSUZ_J01437, EUGRSUZ_J01446, EUGRSUZ_J01448, EUGRSUZ_J01467, EUGRSUZ_J01472, EUGRSUZ_J01474, EUGRSUZ_J01488, EUGRSUZ_J01494, EUGRSUZ_J01496, EUGRSUZ_J01504, EUGRSUZ_J01510, EUGRSUZ_J01513, EUGRSUZ_J01516, EUGRSUZ_J01537,
EUGRSUZ_J01538, EUGRSUZ_J01545, EUGRSUZ_J01550, EUGRSUZ_J01608, EUGRSUZ_J01609, EUGRSUZ_J01629, EUGRSUZ_J01635, EUGRSUZ_J01638, EUGRSUZ_J01654, EUGRSUZ_J01656, EUGRSUZ_J01657, EUGRSUZ_J01666, EUGRSUZ_J01667, EUGRSUZ_J01678, EUGRSUZ_J01681, EUGRSUZ_J01684, EUGRSUZ_J01685, EUGRSUZ_J01689, EUGRSUZ_J01705, EUGRSUZ_J01728, EUGRSUZ_J01750, EUGRSUZ_J01775, EUGRSUZ_J01776, EUGRSUZ_J01779, EUGRSUZ_J01783

MapMan bin: not assigned > unknown
Identifier: 35.2
Parent bin: not assigned
Child terms with annotated genes: not assigned > unknown (1)
